# Manes.05G029500 targets

Organism: Manihot esculenta
Source: PlantRegMap
Method: promoter motif matches that lie in conserved elements or pass the FunTFBS conservation filter

Targets with a functional binding site (FunTFBS) (9):
Manes.04G104500, Manes.08G060800, Manes.07G114000, Manes.05G012100, Manes.05G082300, Manes.09G043600, Manes.02G160900, Manes.10G021600, Manes.01G182100

Targets with a motif in a conserved element (39):
Manes.01G040300 Manes.01G057100 Manes.01G067700 Manes.01G252400 Manes.02G006400 Manes.02G027900 Manes.02G047600 Manes.02G058300 Manes.02G152200 Manes.03G039000 Manes.03G137600 Manes.04G033400 Manes.04G034600 Manes.05G029500 Manes.05G123400 Manes.05G176800 Manes.08G035300 Manes.08G054900 Manes.08G078900 Manes.08G152200 Manes.09G150200 Manes.10G036200 Manes.10G090800 Manes.11G132000 Manes.11G137200
Manes.12G045100 Manes.12G098700 Manes.12G110900 Manes.12G116000 Manes.14G014300 Manes.15G004100 Manes.15G053000 Manes.15G148800 Manes.17G024700 Manes.17G024900 Manes.17G075600 Manes.18G067200 Manes.S038500 Manes.S076400
